Organism: Liquorilactobacillus mali KCTC 3596 = DSM 20444. Proteins placed by automatic annotation (unreviewed entries).

Sub-pathway: L-threonine from L-aspartate
Step 1 of 5: aspartate kinase (EC 2.7.2.4). Genes: FD00_GL002258 (J0KYD9)
  L-aspartate + ATP = 4-phospho-L-aspartate + ADP [RHEA:23776]
Step 2 of 5: aspartate-semialdehyde dehydrogenase (EC 1.2.1.11). Genes: asd (FD00_GL002208, J0URI8)
  L-aspartate 4-semialdehyde + phosphate + NADP(+) = 4-phospho-L-aspartate + NADPH + H(+) [RHEA:24284]
Step 3 of 5: homoserine dehydrogenase (EC 1.1.1.3). Genes: FD00_GL001167 (A0A0R2E2I9)
  L-homoserine + NADP(+) = L-aspartate 4-semialdehyde + NADPH + H(+) [RHEA:15761]
Step 4 of 5: homoserine kinase (EC 2.7.1.39). Genes: thrB (FD00_GL001166, A0A0R2E9P1)
  L-homoserine + ATP = O-phospho-L-homoserine + ADP + H(+) [RHEA:13985]

Pathway: L-threonine biosynthesis (amino-acid biosynthesis) in Liquorilactobacillus mali KCTC 3596 = DSM 20444.
